Pentose phosphate pathway in Halomonas cerina

Class: Carbohydrate degradation. Proteins placed by automatic annotation (unreviewed entries).

Sub-pathway: D-ribose 5-phosphate from D-ribulose 5-phosphate (non-oxidative stage)
Step 1 of 1: ribose-5-phosphate isomerase (EC 5.3.1.6). Genes: rpiA (FHR94_001337, A0A839VC75)
  aldehydo-D-ribose 5-phosphate = D-ribulose 5-phosphate [RHEA:14657]

Sub-pathway: D-glyceraldehyde 3-phosphate and beta-D-fructose 6-phosphate from D-ribose 5-phosphate and D-xylulose 5-phosphate (non-oxidative stage)
Step 2 of 3: transaldolase (EC 2.2.1.2). Genes: FHR94_000513 (A0A839V292), FHR94_002733 (A0A839V723)
  D-sedoheptulose 7-phosphate + D-glyceraldehyde 3-phosphate = D-erythrose 4-phosphate + beta-D-fructose 6-phosphate [RHEA:17053]

Sub-pathway: D-ribulose 5-phosphate from D-glucose 6-phosphate (oxidative stage)
Step 1 of 3: glucose-6-phosphate dehydrogenase (NADP(+)) (EC 1.1.1.49); glucose-6-phosphate dehydrogenase [NAD(P)(+)] (EC 1.1.1.363). Genes: zwf (FHR94_000786, A0A839V2I9)
  D-glucose 6-phosphate + NADP(+) = 6-phospho-D-glucono-1,5-lactone + NADPH + H(+) [RHEA:15841]
Step 2 of 3: 6-phosphogluconolactonase (EC 3.1.1.31). Genes: pgl (FHR94_000787, A0A839V1E3)
  6-phospho-D-glucono-1,5-lactone + H2O = 6-phospho-D-gluconate + H(+) [RHEA:12556]
